Protoheme biosynthesis in Falsihalocynthiibacter arcticus

Class: Porphyrin-containing compound metabolism. Proteins placed by automatic annotation (unreviewed entries).

Sub-pathway: protoheme from protoporphyrin-IX
Step 1 of 1: protoporphyrin ferrochelatase (EC 4.98.1.1); coproporphyrin ferrochelatase (EC 4.99.1.9). Genes: hemH (RC74_06015, A0A126UXU8)
  heme b + 2 H(+) = protoporphyrin IX + Fe(2+) [RHEA:22584]
  Fe-coproporphyrin III + 2 H(+) = coproporphyrin III + Fe(2+) [RHEA:49572]
